Isoprenoid biosynthesis in Zobellia galactanivorans DsiJT

Genome GCF_000973105.1 (Bacteroidota); 8 of 18 orthologous groups present.

- GlpA, Glycerol-3-phosphate dehydrogenase (COG0578; EC 1.1.5.3): ZOBGAL_RS06975 (WP_013992833.1, 555 aa)
  a quinone + sn-glycerol 3-phosphate = dihydroxyacetone phosphate + a quinol
- GpsA, Glycerol-3-phosphate dehydrogenase (COG0240; EC 1.1.1.94): ZOBGAL_RS06970 (WP_013992832.1, 331 aa)
  (1) sn-glycerol 3-phosphate + NAD(+) = dihydroxyacetone phosphate + NADH + H(+). (2) sn-glycerol 3-phosphate + NADP(+) = dihydroxyacetone phosphate + NADPH + H(+)
- HMG1, Hydroxymethylglutaryl-CoA reductase (COG1257; EC 1.1.1.34): ZOBGAL_RS05615 (WP_262507933.1, 454 aa)
  (R)-mevalonate + 2 NADP(+) + CoA = (3S)-3-hydroxy-3-methylglutaryl-CoA + 2 NADPH + 2 H(+)
- ERG12, Mevalonate kinase (COG1577; EC 2.7.1.36): ZOBGAL_RS05620 (WP_013992558.1, 304 aa), ZOBGAL_RS05875 (WP_013992607.1, 312 aa)
  (R)-mevalonate + ATP = (R)-5-phosphomevalonate + ADP + H(+)
- MVD1, Mevalonate pyrophosphate decarboxylase (COG3407; EC 4.1.1.33): ZOBGAL_RS05880 (WP_013992608.1, 361 aa)
  (R)-5-diphosphomevalonate + ATP = isopentenyl diphosphate + ADP + CO2 + phosphate
- Idi, Isopentenyldiphosphate isomerase (COG1443; EC 5.3.3.2): ZOBGAL_RS00100 (WP_013991407.1, 182 aa), ZOBGAL_RS02930 (WP_046287719.1, 181 aa)
  isopentenyl diphosphate = dimethylallyl diphosphate
- LldD, Isopentenyl-diphosphate delta-isomerase (COG1304; EC 5.3.3.2): ZOBGAL_RS14925 (WP_013994493.1, 384 aa), ZOBGAL_RS16335 (WP_013994804.1, 389 aa)
  isopentenyl diphosphate = dimethylallyl diphosphate
- IspA, Geranylgeranyl pyrophosphate synthase (COG0142; EC 2.5.1.10): ZOBGAL_RS03850 (WP_013992193.1, 325 aa), ZOBGAL_RS09215 (WP_013993312.1, 324 aa)
  isopentenyl diphosphate + (2E)-geranyl diphosphate = (2E,6E)-farnesyl diphosphate + diphosphate
Not found in this genome: DAK1 (COG2376), GldA (COG0371), PksG (COG3425), ERG8 (COG3890), Dxr (COG0743), IspD (COG1211), IspE (COG1947), IspF (COG0245), IspG (COG0821), IspH (COG0761)
